Path2Models BMID000000141088: Phenylalanine metabolism
Organism: Caenorhabditis briggsae
10 reactions and 15 genes.
The model assigns no subsystems; reactions are grouped by the KEGG pathway of their KEGG reaction, so a group may be only a fragment of its pathway. Arrows are two-way because the pipeline did not curate directions.

- H(+) + L-phenylalanine ⇌ CO(2) + phenylethylamine in the intracellular. L-phenylalanine carboxy-lyase (phenylethylamine-forming) (EC 4.1.1.28, 4.1.1.53), encoded by CBG00668.
- CO(2) + (2-hydroxyphenyl)acetate ⇌ keto-phenylpyruvate + dioxygen in the intracellular. Phenylpyruvate:oxygen oxidoreductase (hydroxylating,decarboxylating) (EC 1.13.11.27), encoded by CBG14622 or CBG18361.
- 5,6,7,8-tetrahydrobiopterin + dioxygen + L-phenylalanine ⇌ H2O + D-erythro-7,8-dihydrobiopterin + L-tyrosine zwitterion in the intracellular. L-Phenylalanine,tetrahydrobiopterin:oxygen oxidoreductase (4-hydroxylating) (EC 1.14.16.1), encoded by CBG03166.
- H2O + dioxygen + L-phenylalanine ⇌ NH4(+) + keto-phenylpyruvate + hydrogen peroxide in the intracellular. L-Phenylalanine:oxygen oxidoreductase (deaminating) (EC 1.4.3.2), encoded by CBG05011 or CBG07591 or CBG16248 or CBG22238.
- H2O + NAD(+) + L-phenylalanine ⇌ H(+) + NADH(2-) + NH4(+) + keto-phenylpyruvate in the intracellular. L-phenylalanine:NAD+ oxidoreductase (deaminating) (EC 1.4.1.20, 1.4.1.9), encoded by CBG05011 or CBG07591 or CBG16248 or CBG22238.
- H(+) + NADH(2-) + 3-oxoadipyl-CoA(5-) ⇌ 3-hydroxyadipyl-CoA + NAD(+) in the intracellular. (S)-3-hydroxyacyl-CoA:NAD+ oxidoreductase (EC 1.1.1.157, 1.1.1.35), encoded by CBG03387 or CBG03388 or CBG10094 or CBG16139.
- H2O + 2,3-didehydroadipoyl-CoA ⇌ 3-hydroxyadipyl-CoA in the intracellular. (3S)-3-hydroxyacyl-CoA hydro-lyase (EC 4.2.1.17), encoded by CBG10003 or CBG12562.
- 2-oxoglutarate + L-phenylalanine ⇌ keto-phenylpyruvate + L-glutamate in the intracellular. L-Phenylalanine:2-oxoglutarate aminotransferase (EC 2.6.1.1, 2.6.1.24, 2.6.1.42, 2.6.1.5, 2.6.1.57, 2.6.1.58, 2.6.1.60, 2.6.1.7, 2.6.1.9), encoded by CBG07591 or CBG05011 or CBG16248 or CBG22238.
- keto-phenylpyruvate ⇌ keto-phenylpyruvate in the intracellular. Phenylpyruvate keto-enol-isomerase (EC 5.3.2.1), encoded by CBG13302.
- pyruvate + L-phenylalanine ⇌ keto-phenylpyruvate + L-alanine zwitterion in the intracellular. L-phenylalanine:pyruvate aminotransferase (EC 2.6.1.58), encoded by CBG05011 or CBG07591 or CBG16248 or CBG22238.